Organism: Tamaricihabitans halophyticus. Proteins placed by automatic annotation (unreviewed entries).

Sub-pathway: sirohydrochlorin from precorrin-2
Step 1 of 1: precorrin-2 dehydrogenase (EC 1.3.1.76). Genes: EV191_10779 (A0A4R2QMZ9)
  precorrin-2 + NAD(+) = sirohydrochlorin + NADH + 2 H(+) [RHEA:15613]

Pathway: siroheme biosynthesis (porphyrin-containing compound metabolism) in Tamaricihabitans halophyticus.
